# RNA biosynthesis > RNA polymerase II-dependent transcription > transcription co-activation > MEDIATOR complex > head module > component MED8

Organism: Zea mays
Source: MapMan bin assignment (MapMan store resource 537)

Genes assigned to this bin (1):
- LOC103633122 (mediator of RNA polymerase II transcription subunit 8)

Identifier: 15.3.4.4.1.2
Parent bin: RNA biosynthesis > RNA polymerase II-dependent transcription > transcription co-activation > MEDIATOR complex > head module
